Pectin degradation in Flammeovirga aprica JL-4

Class: Glycan metabolism. Proteins placed by automatic annotation (unreviewed entries).

Sub-pathway: 2-dehydro-3-deoxy-D-gluconate from pectin
Step 4 of 5: 5-dehydro-4-deoxy-D-glucuronate isomerase (EC 5.3.1.17). Genes: kduI (HHU12_02270, A0A7X9P173)
  5-dehydro-4-deoxy-D-glucuronate = 3-deoxy-D-glycero-2,5-hexodiulosonate [RHEA:23896]
